A KEGG organism pathway
Organism: Methylobacterium currus (Prokaryotes > Bacteria > Alphaproteobacteria > Methylobacterium)
Projected from a reference pathway through KEGG orthologs, so not all of it need apply to this organism.

## Reaction sequence 1
Step 1: Acetyl-CoA <=> Acetyl phosphate. Acetyl-CoA + Orthophosphate <=> CoA + Acetyl phosphate (R00230, EC 2.3.1.8). Catalysed by phosphate acetyltransferase: DA075_20860, DA075_34200.
Step 2: Acetyl phosphate <=> Acetate. ATP + Acetate <=> ADP + Acetyl phosphate (R00315, EC 2.7.2.1). Catalysed by acetate kinase: DA075_20865, DA075_34195.

## Further reactions
- Taurine => 5-L-Glutamyl-taurine. (5-L-Glutamyl)-peptide + Taurine <=> Peptide + 5-L-Glutamyl-taurine (R01687, EC 2.3.2.2). Catalysed by gamma-glutamyltranspeptidase / glutathione hydrolase: ggt (DA075_06880), DA075_13770, DA075_15955, DA075_31190.
- Taurine + Pyruvate <=> Sulfoacetaldehyde + L-Alanine (R05652, EC 2.6.1.77). Catalysed by taurine-pyruvate aminotransferase: DA075_14980.

This pathway is Taurine and hypotaurine metabolism - Methylobacterium currus.
KEGG pathway mee00430
Class: Metabolism > Metabolism of other amino acids

## Modules complete in this genome
- Phosphate acetyltransferase-acetate kinase pathway, acetyl-CoA => acetate (M00579)
